Organism: Oryza brachyantha
Source: MapMan bin assignment (PLAZA 5.0)

Genes assigned to this bin (2):
- LOC102701135 (RNA-directed DNA methylation 4-like)
- OB11G10390

MapMan bin: Chromatin organisation > DNA methylation > RNA-directed DNA methylation (RdDM) pathway > RNA polymerase-IV/V auxiliary factor (RDM4)
Identifier: 12.5.1.6
Parent bin: Chromatin organisation > DNA methylation > RNA-directed DNA methylation (RdDM) pathway
